Ribosome - Anastrepha obliqua (West Indian fruit fly) (part 2 of 2)
KEGG pathway aoq03010
Organism: Anastrepha obliqua (West Indian fruit fly) (Eukaryotes > Animals > Insects > Diptera)
The steps and any description are KEGG's general ones. This genome's genes are matched to them by orthology.
Only part of this genome's gene assignments is listed here.

Genes:
- 129251600: large subunit 28S/25S ribosomal RNA [K01982]
- 129251602: large subunit 28S/25S ribosomal RNA [K01982]
- 129251607: large subunit 28S/25S ribosomal RNA [K01982]
- 129251608: large subunit 28S/25S ribosomal RNA [K01982]
- 129251632: large subunit 28S/25S ribosomal RNA [K01982]
- 129251633: large subunit 28S/25S ribosomal RNA [K01982]
- 129251634: large subunit 28S/25S ribosomal RNA [K01982]
- 129251635: large subunit 28S/25S ribosomal RNA [K01982]
- 129251660: large subunit 28S/25S ribosomal RNA [K01982]
- 129251662: large subunit 28S/25S ribosomal RNA [K01982]
- 129251663: large subunit 28S/25S ribosomal RNA [K01982]
- 129251664: large subunit 28S/25S ribosomal RNA [K01982]
- 129251665: large subunit 28S/25S ribosomal RNA [K01982]
- 129251666: large subunit 28S/25S ribosomal RNA [K01982]
- 129251724: large subunit 28S/25S ribosomal RNA [K01982]
- 129251725: large subunit 28S/25S ribosomal RNA [K01982]
- 129251726: large subunit 28S/25S ribosomal RNA [K01982]
- 129251727: large subunit 28S/25S ribosomal RNA [K01982]
- 129251728: large subunit 28S/25S ribosomal RNA [K01982]
- 129251730: large subunit 28S/25S ribosomal RNA [K01982]
- 129251742: large subunit 28S/25S ribosomal RNA [K01982]
- 129251743: large subunit 28S/25S ribosomal RNA [K01982]
- 129251744: large subunit 28S/25S ribosomal RNA [K01982]
- 129251755: large subunit 28S/25S ribosomal RNA [K01982]
- 129251756: large subunit 28S/25S ribosomal RNA [K01982]
- 129251757: large subunit 28S/25S ribosomal RNA [K01982]
- 129251794: large subunit 28S/25S ribosomal RNA [K01982]
- 129251795: large subunit 28S/25S ribosomal RNA [K01982]
- 129251796: large subunit 28S/25S ribosomal RNA [K01982]
- 129251816: large subunit 28S/25S ribosomal RNA [K01982]
- 129251817: large subunit 28S/25S ribosomal RNA [K01982]
- 129251818: large subunit 28S/25S ribosomal RNA [K01982]
- 129251829: large subunit 28S/25S ribosomal RNA [K01982]
- 129251830: large subunit 28S/25S ribosomal RNA [K01982]
- 129251832: large subunit 28S/25S ribosomal RNA [K01982]
- 129251846: large subunit 28S/25S ribosomal RNA [K01982]
- 129251862: large subunit 28S/25S ribosomal RNA [K01982]
- 129251863: large subunit 28S/25S ribosomal RNA [K01982]
- 129251874: large subunit 28S/25S ribosomal RNA [K01982]
- 129251885: large subunit 28S/25S ribosomal RNA [K01982]
- 129251887: large subunit 28S/25S ribosomal RNA [K01982]
- 129251888: large subunit 28S/25S ribosomal RNA [K01982]
- 129251889: large subunit 28S/25S ribosomal RNA [K01982]
- 129251908: large subunit 28S/25S ribosomal RNA [K01982]
- 129251909: large subunit 28S/25S ribosomal RNA [K01982]
- 129251910: large subunit 28S/25S ribosomal RNA [K01982]
- 129251911: large subunit 28S/25S ribosomal RNA [K01982]
- 129251912: large subunit 28S/25S ribosomal RNA [K01982]
- 129251913: large subunit 28S/25S ribosomal RNA [K01982]
- 129251914: large subunit 28S/25S ribosomal RNA [K01982]
- 129251941: large subunit 28S/25S ribosomal RNA [K01982]
- 129251942: large subunit 28S/25S ribosomal RNA [K01982]
- 129251948: large subunit 28S/25S ribosomal RNA [K01982]
- 129251952: large subunit 28S/25S ribosomal RNA [K01982]
- 129251958: large subunit 28S/25S ribosomal RNA [K01982]
- 129251959: large subunit 28S/25S ribosomal RNA [K01982]
- 129252007: large subunit 28S/25S ribosomal RNA [K01982]
- 129252008: large subunit 28S/25S ribosomal RNA [K01982]
- 129252009: large subunit 28S/25S ribosomal RNA [K01982]
- 129252010: large subunit 28S/25S ribosomal RNA [K01982]
- 129252011: large subunit 28S/25S ribosomal RNA [K01982]
- 129252012: large subunit 28S/25S ribosomal RNA [K01982]
- 129252013: large subunit 28S/25S ribosomal RNA [K01982]
- 129252014: large subunit 28S/25S ribosomal RNA [K01982]
- 129252015: large subunit 28S/25S ribosomal RNA [K01982]
- 129252017: large subunit 28S/25S ribosomal RNA [K01982]
- 129252051: large subunit 28S/25S ribosomal RNA [K01982]
- 129252053: large subunit 28S/25S ribosomal RNA [K01982]
- 129252054: large subunit 28S/25S ribosomal RNA [K01982]
- 129252055: large subunit 28S/25S ribosomal RNA [K01982]
- 129252056: large subunit 28S/25S ribosomal RNA [K01982]
- 129252058: large subunit 28S/25S ribosomal RNA [K01982]
- 129252059: large subunit 28S/25S ribosomal RNA [K01982]
- 129252060: large subunit 28S/25S ribosomal RNA [K01982]
- 129252073: large subunit 28S/25S ribosomal RNA [K01982]
- 129252074: large subunit 28S/25S ribosomal RNA [K01982]
- 129252082: large subunit 28S/25S ribosomal RNA [K01982]
- 129252083: large subunit 28S/25S ribosomal RNA [K01982]
- 129252086: large subunit 28S/25S ribosomal RNA [K01982]
- 129252087: large subunit 28S/25S ribosomal RNA [K01982]
- 129252089: large subunit 28S/25S ribosomal RNA [K01982]
- 129252110: large subunit 28S/25S ribosomal RNA [K01982]
- 129252111: large subunit 28S/25S ribosomal RNA [K01982]
- 129252112: large subunit 28S/25S ribosomal RNA [K01982]
- 129252113: large subunit 28S/25S ribosomal RNA [K01982]
- 129252114: large subunit 28S/25S ribosomal RNA [K01982]
- 129252116: large subunit 28S/25S ribosomal RNA [K01982]
- 129252117: large subunit 28S/25S ribosomal RNA [K01982]
- 129252118: large subunit 28S/25S ribosomal RNA [K01982]
- 129252138: large subunit 28S/25S ribosomal RNA [K01982]
- 129252139: large subunit 28S/25S ribosomal RNA [K01982]
- 129252140: large subunit 28S/25S ribosomal RNA [K01982]
- 129252141: large subunit 28S/25S ribosomal RNA [K01982]
- 129252142: large subunit 28S/25S ribosomal RNA [K01982]
- 129252143: large subunit 28S/25S ribosomal RNA [K01982]
- 129252144: large subunit 28S/25S ribosomal RNA [K01982]
- 129252171: large subunit 28S/25S ribosomal RNA [K01982]
- 129252174: large subunit 28S/25S ribosomal RNA [K01982]
- 129252175: large subunit 28S/25S ribosomal RNA [K01982]
- 129252176: large subunit 28S/25S ribosomal RNA [K01982]
- 129252177: large subunit 28S/25S ribosomal RNA [K01982]
- 129252187: large subunit 28S/25S ribosomal RNA [K01982]
- 129252188: large subunit 28S/25S ribosomal RNA [K01982]
- 129252193: large subunit 28S/25S ribosomal RNA [K01982]
- 129252203: large subunit 28S/25S ribosomal RNA [K01982]
- 129252205: large subunit 28S/25S ribosomal RNA [K01982]
- 129252239: large subunit 28S/25S ribosomal RNA [K01982]
- 129252240: large subunit 28S/25S ribosomal RNA [K01982]
- 129252243: large subunit 28S/25S ribosomal RNA [K01982]
- 129252244: large subunit 28S/25S ribosomal RNA [K01982]
- 129252245: large subunit 28S/25S ribosomal RNA [K01982]
- 129252246: large subunit 28S/25S ribosomal RNA [K01982]
- 129252247: large subunit 28S/25S ribosomal RNA [K01982]
- 129252248: large subunit 28S/25S ribosomal RNA [K01982]
- 129252249: large subunit 28S/25S ribosomal RNA [K01982]
- 129252251: large subunit 28S/25S ribosomal RNA [K01982]
- 129252252: large subunit 28S/25S ribosomal RNA [K01982]
- 129252259: large subunit 28S/25S ribosomal RNA [K01982]
- 129252272: large subunit 28S/25S ribosomal RNA [K01982]
- 129252273: large subunit 28S/25S ribosomal RNA [K01982]
- 129252275: large subunit 28S/25S ribosomal RNA [K01982]
- 129252276: large subunit 28S/25S ribosomal RNA [K01982]
- 129252283: large subunit 28S/25S ribosomal RNA [K01982]
- 129252284: large subunit 28S/25S ribosomal RNA [K01982]
- 129252292: large subunit 28S/25S ribosomal RNA [K01982]
- 129252302: large subunit 28S/25S ribosomal RNA [K01982]
- 129252303: large subunit 28S/25S ribosomal RNA [K01982]
- 129252304: large subunit 28S/25S ribosomal RNA [K01982]
- 129252311: large subunit 28S/25S ribosomal RNA [K01982]
- 129252312: large subunit 28S/25S ribosomal RNA [K01982]
- 129252323: large subunit 28S/25S ribosomal RNA [K01982]
- 129252324: large subunit 28S/25S ribosomal RNA [K01982]
- 129252325: large subunit 28S/25S ribosomal RNA [K01982]
- 129252327: large subunit 28S/25S ribosomal RNA [K01982]
- 129252328: large subunit 28S/25S ribosomal RNA [K01982]
- 129252336: large subunit 28S/25S ribosomal RNA [K01982]
- 129252337: large subunit 28S/25S ribosomal RNA [K01982]
- 129252338: large subunit 28S/25S ribosomal RNA [K01982]
- 129252347: large subunit 28S/25S ribosomal RNA [K01982]
- 129252348: large subunit 28S/25S ribosomal RNA [K01982]
- 129252349: large subunit 28S/25S ribosomal RNA [K01982]
- 129252350: large subunit 28S/25S ribosomal RNA [K01982]
- 129252366: large subunit 28S/25S ribosomal RNA [K01982]
- 129252368: large subunit 28S/25S ribosomal RNA [K01982]
- 129252369: large subunit 28S/25S ribosomal RNA [K01982]
- 129252370: large subunit 28S/25S ribosomal RNA [K01982]
- 129252371: large subunit 28S/25S ribosomal RNA [K01982]
- 129252372: large subunit 28S/25S ribosomal RNA [K01982]
- 129252377: large subunit 28S/25S ribosomal RNA [K01982]
- 129252379: large subunit 28S/25S ribosomal RNA [K01982]
- 129252380: large subunit 28S/25S ribosomal RNA [K01982]
- 129252387: large subunit 28S/25S ribosomal RNA [K01982]
- 129252388: large subunit 28S/25S ribosomal RNA [K01982]
- 129252402: large subunit 28S/25S ribosomal RNA [K01982]
- 129252403: large subunit 28S/25S ribosomal RNA [K01982]
- 129252404: large subunit 28S/25S ribosomal RNA [K01982]
- 129252405: large subunit 28S/25S ribosomal RNA [K01982]
- 129252406: large subunit 28S/25S ribosomal RNA [K01982]
- 129252415: large subunit 28S/25S ribosomal RNA [K01982]
- 129252416: large subunit 28S/25S ribosomal RNA [K01982]
- 129252435: large subunit 28S/25S ribosomal RNA [K01982]
- 129252436: large subunit 28S/25S ribosomal RNA [K01982]
- 129252437: large subunit 28S/25S ribosomal RNA [K01982]
- 129252438: large subunit 28S/25S ribosomal RNA [K01982]
- 129252453: large subunit 28S/25S ribosomal RNA [K01982]
- 129252454: large subunit 28S/25S ribosomal RNA [K01982]
- 129252463: large subunit 28S/25S ribosomal RNA [K01982]
- 129252464: large subunit 28S/25S ribosomal RNA [K01982]
- 129252474: large subunit 28S/25S ribosomal RNA [K01982]
- 129252475: large subunit 28S/25S ribosomal RNA [K01982]
- 129252484: large subunit 28S/25S ribosomal RNA [K01982]
- 129252488: large subunit 28S/25S ribosomal RNA [K01982]
- 129252492: large subunit 28S/25S ribosomal RNA [K01982]
- 129252493: large subunit 28S/25S ribosomal RNA [K01982]
- 129252501: large subunit 28S/25S ribosomal RNA [K01982]
- 129252502: large subunit 28S/25S ribosomal RNA [K01982]
- 129252513: large subunit 28S/25S ribosomal RNA [K01982]
- 129252523: large subunit 28S/25S ribosomal RNA [K01982]
- 129252525: large subunit 28S/25S ribosomal RNA [K01982]
- 129252534: large subunit 28S/25S ribosomal RNA [K01982]
- 129252535: large subunit 28S/25S ribosomal RNA [K01982]
- 129252536: large subunit 28S/25S ribosomal RNA [K01982]
- 129252537: large subunit 28S/25S ribosomal RNA [K01982]
- 129252543: large subunit 28S/25S ribosomal RNA [K01982]
- 129252547: large subunit 28S/25S ribosomal RNA [K01982]
- 129252549: large subunit 28S/25S ribosomal RNA [K01982]
- 129252553: large subunit 28S/25S ribosomal RNA [K01982]
- 129252558: large subunit 28S/25S ribosomal RNA [K01982]
- 129252560: large subunit 28S/25S ribosomal RNA [K01982]
- 129252561: large subunit 28S/25S ribosomal RNA [K01982]
- 129252562: large subunit 28S/25S ribosomal RNA [K01982]
- 129252569: large subunit 28S/25S ribosomal RNA [K01982]
- 129252570: large subunit 28S/25S ribosomal RNA [K01982]
- 129252576: large subunit 28S/25S ribosomal RNA [K01982]
- 129252577: large subunit 28S/25S ribosomal RNA [K01982]
- 129252588: large subunit 28S/25S ribosomal RNA [K01982]
- 129252589: large subunit 28S/25S ribosomal RNA [K01982]
- 129252590: large subunit 28S/25S ribosomal RNA [K01982]
- 129252591: large subunit 28S/25S ribosomal RNA [K01982]
- 129252599: large subunit 28S/25S ribosomal RNA [K01982]
- 129252600: large subunit 28S/25S ribosomal RNA [K01982]
- 129252601: large subunit 28S/25S ribosomal RNA [K01982]
- 129252602: large subunit 28S/25S ribosomal RNA [K01982]
- 129252611: large subunit 28S/25S ribosomal RNA [K01982]
- 129252612: large subunit 28S/25S ribosomal RNA [K01982]
- 129252623: large subunit 28S/25S ribosomal RNA [K01982]
- 129252625: large subunit 28S/25S ribosomal RNA [K01982]
- 129252626: large subunit 28S/25S ribosomal RNA [K01982]
- 129252632: large subunit 28S/25S ribosomal RNA [K01982]
- 129252633: large subunit 28S/25S ribosomal RNA [K01982]
- 129252639: large subunit 28S/25S ribosomal RNA [K01982]
- 129252644: large subunit 28S/25S ribosomal RNA [K01982]
- 129252646: large subunit 28S/25S ribosomal RNA [K01982]
- 129252652: large subunit 28S/25S ribosomal RNA [K01982]
- 129252653: large subunit 28S/25S ribosomal RNA [K01982]
- 129252661: large subunit 28S/25S ribosomal RNA [K01982]
- 129252662: large subunit 28S/25S ribosomal RNA [K01982]
- 129252671: large subunit 28S/25S ribosomal RNA [K01982]
- 129252673: large subunit 28S/25S ribosomal RNA [K01982]
- 129252674: large subunit 28S/25S ribosomal RNA [K01982]
- 129252680: large subunit 28S/25S ribosomal RNA [K01982]
- 129252681: large subunit 28S/25S ribosomal RNA [K01982]
- 129252687: large subunit 28S/25S ribosomal RNA [K01982]
- 129252689: large subunit 28S/25S ribosomal RNA [K01982]
- 129252690: large subunit 28S/25S ribosomal RNA [K01982]
- 129252696: large subunit 28S/25S ribosomal RNA [K01982]
- 129252697: large subunit 28S/25S ribosomal RNA [K01982]
- 129252705: large subunit 28S/25S ribosomal RNA [K01982]
- 129252706: large subunit 28S/25S ribosomal RNA [K01982]
- 129252713: large subunit 28S/25S ribosomal RNA [K01982]
- 129252714: large subunit 28S/25S ribosomal RNA [K01982]
- 129252720: large subunit 28S/25S ribosomal RNA [K01982]
- 129252722: large subunit 28S/25S ribosomal RNA [K01982]
- 129252728: large subunit 28S/25S ribosomal RNA [K01982]
- 129252729: large subunit 28S/25S ribosomal RNA [K01982]
- 129252738: large subunit 28S/25S ribosomal RNA [K01982]
- 129252742: large subunit 28S/25S ribosomal RNA [K01982]
- 129252744: large subunit 28S/25S ribosomal RNA [K01982]
- 129252753: large subunit 28S/25S ribosomal RNA [K01982]
- 129252754: large subunit 28S/25S ribosomal RNA [K01982]
- 129252762: large subunit 28S/25S ribosomal RNA [K01982]
- 129252764: large subunit 28S/25S ribosomal RNA [K01982]
- 129252765: large subunit 28S/25S ribosomal RNA [K01982]
- 129252772: large subunit 28S/25S ribosomal RNA [K01982]
- 129252775: large subunit 28S/25S ribosomal RNA [K01982]
- 129252776: large subunit 28S/25S ribosomal RNA [K01982]
- 129252778: large subunit 28S/25S ribosomal RNA [K01982]
- 129252787: large subunit 28S/25S ribosomal RNA [K01982]
- 129252794: large subunit 28S/25S ribosomal RNA [K01982]
- 129252795: large subunit 28S/25S ribosomal RNA [K01982]
- 129252800: large subunit 28S/25S ribosomal RNA [K01982]
- 129252801: large subunit 28S/25S ribosomal RNA [K01982]
- 129252807: large subunit 28S/25S ribosomal RNA [K01982]
- 129252808: large subunit 28S/25S ribosomal RNA [K01982]
- 129252814: large subunit 28S/25S ribosomal RNA [K01982]
- 129252818: large subunit 28S/25S ribosomal RNA [K01982]
- 129252820: large subunit 28S/25S ribosomal RNA [K01982]
- 129252821: large subunit 28S/25S ribosomal RNA [K01982]
- 129252830: large subunit 28S/25S ribosomal RNA [K01982]
- 129252835: large subunit 28S/25S ribosomal RNA [K01982]
- 129252470: 5.8S ribosomal RNA [K01986]
- 129252478: 5.8S ribosomal RNA [K01986]
- mRpL1 (129247358): large subunit ribosomal protein L1 [K02863]
- mRpL10 (129247247): large subunit ribosomal protein L10 [K02864]
- RpL10Ab (129240882): large subunit ribosomal protein L10Ae [K02865]
- RpL10 (129253046): large subunit ribosomal protein L10e [K02866]
- mRpL11 (129235423): large subunit ribosomal protein L11 [K02867]
- RpL11 (129246107): large subunit ribosomal protein L11e [K02868]
- RpL12 (129245141): large subunit ribosomal protein L12e [K02870]
- RpL13A (129253311): large subunit ribosomal protein L13Ae [K02872]
- RpL13 (129247181): large subunit ribosomal protein L13e [K02873]
- mRpL14 (129236761): large subunit ribosomal protein L14 [K02874]
- RpL14 (129241145): large subunit ribosomal protein L14e [K02875]
- mRpL15 (129242358): large subunit ribosomal protein L15 [K02876]
- RpL15 (129253047): large subunit ribosomal protein L15e [K02877]
- mRpL16 (129246025): large subunit ribosomal protein L16 [K02878]
- mRpL17 (129242791): large subunit ribosomal protein L17 [K02879]
- RpL17 (129238746): large subunit ribosomal protein L17e [K02880]
- mRpL18 (129246052): large subunit ribosomal protein L18 [K02881]
- RpL18A (129245818): large subunit ribosomal protein L18Ae [K02882]
- RpL18 (129240353): large subunit ribosomal protein L18e [K02883]
- RpL19 (129245363): large subunit ribosomal protein L19e [K02885]
- mRpL2 (129241627): large subunit ribosomal protein L2 [K02886]
- mRpL20 (129242415): large subunit ribosomal protein L20 [K02887]
- mRpL21 (129241128): large subunit ribosomal protein L21 [K02888]
- RpL21 (129248665): large subunit ribosomal protein L21e [K02889]
- mRpL22 (129239048): large subunit ribosomal protein L22 [K02890]
- RpL22 (129237981): large subunit ribosomal protein L22e [K02891]
- mRpL23 (129241468): large subunit ribosomal protein L23 [K02892]
- RpL23A (129241635): large subunit ribosomal protein L23Ae [K02893]
- RpL23 (129243747): large subunit ribosomal protein L23e [K02894]
- mRpL24 (129249075): large subunit ribosomal protein L24 [K02895]
- RpL26 (129242512): large subunit ribosomal protein L26e [K02898]
- mRpL27 (129248548): large subunit ribosomal protein L27 [K02899]
- RpL27A (129248807): large subunit ribosomal protein L27Ae [K02900]
- RpL27 (129235383): large subunit ribosomal protein L27e [K02901]
- mRpL28 (129247677): large subunit ribosomal protein L28 [K02902]
- RpL28 (129242596): large subunit ribosomal protein L28e [K02903]
- RpL29 (129245465): large subunit ribosomal protein L29e [K02905]
- mRpL3 (129237513): large subunit ribosomal protein L3 [K02906]
- RpL30 (129237660): large subunit ribosomal protein L30e [K02908]
- RpL31 (129243816): large subunit ribosomal protein L31e [K02910]
- mRpL32 (129241982): large subunit ribosomal protein L32 [K02911]
- RpL32 (129253171): large subunit ribosomal protein L32e [K02912]
- mRpL33 (129236809): large subunit ribosomal protein L33 [K02913]
- mRpL34 (129244889): large subunit ribosomal protein L34 [K02914]
- RpL34a (129247550): large subunit ribosomal protein L34e [K02915]
- mRpL35 (129235840): large subunit ribosomal protein L35 [K02916]
- RpL35A (129253291): large subunit ribosomal protein L35Ae [K02917]
- RpL35 (129239707): large subunit ribosomal protein L35e [K02918]
- mRpL36 (129245768): large subunit ribosomal protein L36 [K02919]
- RpL36 (129237802): large subunit ribosomal protein L36e [K02920]
- RpL37A (129247592): large subunit ribosomal protein L37Ae [K02921]
- RpL37a (129237353): large subunit ribosomal protein L37e [K02922]
- RpL38 (129244678): large subunit ribosomal protein L38e [K02923]
- RpL39 (129244972): large subunit ribosomal protein L39e [K02924]
- mRpL4 (129247475): large subunit ribosomal protein L4 [K02926]
- RpL40 (129248537): ubiquitin-large subunit ribosomal protein L40e [K02927]
- RpL36A (129248390): large subunit ribosomal protein L44e [K02929]
- RpL4 (129236000): large subunit ribosomal protein L4e [K02930]
- RpL6 (129253177): large subunit ribosomal protein L6e [K02934]
- mRpL12 (129241601): large subunit ribosomal protein L7/L12 [K02935]
- RpL7A (129238669): large subunit ribosomal protein L7Ae [K02936]
- RpL8 (129241707): large subunit ribosomal protein L8e [K02938]
- mRpL9 (129240298): large subunit ribosomal protein L9 [K02939]
- RpL9 (129248451): large subunit ribosomal protein L9e [K02940]
- RpLP0 (129241367): large subunit ribosomal protein LP0 [K02941]
- RpLP1 (129239343): large subunit ribosomal protein LP1 [K02942]
- RpLP2 (129239002): large subunit ribosomal protein LP2 [K02943]
- RpS10b (129237358): small subunit ribosomal protein S10e [K02947]
- mRpS11 (129242055): small subunit ribosomal protein S11 [K02948]
- RpS11 (129248326): small subunit ribosomal protein S11e [K02949]
- 129237467: small subunit ribosomal protein S12 [K02950]
- RpS13 (129235593): small subunit ribosomal protein S13e [K02953]
- mRpS14 (129238013): small subunit ribosomal protein S14 [K02954]
- 129239237: small subunit ribosomal protein S14e [K02955]
- bonsai (129245041): small subunit ribosomal protein S15 [K02956]
- 129239204: small subunit ribosomal protein S15Ae [K02957]
- RpS15 (129245991): small subunit ribosomal protein S15e [K02958]
- mRpS16 (129244897): small subunit ribosomal protein S16 [K02959]
- RpS16 (129246234): small subunit ribosomal protein S16e [K02960]
- mRpS17 (129245180): small subunit ribosomal protein S17 [K02961]
- RpS17 (129241750): small subunit ribosomal protein S17e [K02962]
- RpS18 (129245725): small subunit ribosomal protein S18e [K02964]
- RpS19a (129236911): small subunit ribosomal protein S19e [K02966]
- mRpS2 (129247187): small subunit ribosomal protein S2 [K02967]
- RpS20 (129253133): 40S ribosomal protein S20 [K02969]
- mRpS21 (129252857): small subunit ribosomal protein S21 [K02970]
- RpS21 (129249236): small subunit ribosomal protein S21e [K02971]
- RpS24 (129245796): small subunit ribosomal protein S24e [K02974]
- RpS26 (129244654): small subunit ribosomal protein S26e [K02976]
- RpS27 (129253405): small subunit ribosomal protein S27e [K02978]
- RpS28b (129239138): 40S ribosomal protein S28 [K02979]
- RpS29 (129235724): small subunit ribosomal protein S29e [K02980]
- RpS2 (129237604): small subunit ribosomal protein S2e [K02981]
- RpS30 (129253502): small subunit ribosomal protein S30e [K02983]
- RpS3A (129240366): small subunit ribosomal protein S3Ae [K02984]
- RpS3 (129253068): small subunit ribosomal protein S3e [K02985]
- RpS4 (129241783): small subunit ribosomal protein S4e [K02987]
- mRpS5 (129235451): small subunit ribosomal protein S5 [K02988]
- mRpS6 (129241294): small subunit ribosomal protein S6 [K02990]
- RpS6 (129238888): small subunit ribosomal protein S6e [K02991]
- mRpS7 (129247699): small subunit ribosomal protein S7 [K02992]
- RpS7 (129243684): small subunit ribosomal protein S7e [K02993]
- RpS8 (129248350): small subunit ribosomal protein S8e [K02995]
- mRpS9 (129244341): small subunit ribosomal protein S9 [K02996]
- RpS9 (129242286): small subunit ribosomal protein S9e [K02997]
- sta (129238706): small subunit ribosomal protein SAe [K02998]
- Rack1 (129247882): guanine nucleotide-binding protein subunit beta-2-like 1 protein [K14753]
- 129249504: peptidyl-tRNA hydrolase ICT1 (large subunit ribosomal protein L58) [K15033; EC 3.1.1.29]
- mRpS22 (129236449): small subunit ribosomal protein S22 [K17401]
- mRpS23 (129247171): small subunit ribosomal protein S23 [K17402]
- mRpS24 (129236278): small subunit ribosomal protein S24 [K17403]
- mRpS25 (129239289): small subunit ribosomal protein S25 [K17404]
- mRpS26 (129241247): small subunit ribosomal protein S26 [K17405]
- 129245684: small subunit ribosomal protein S27 [K17406]
- mRpS28 (129245932): small subunit ribosomal protein S28 [K17407]
- mRpS29 (129238861): 28S ribosomal protein S29, mitochondrial [K17408]
- mRpS30 (129238969): small subunit ribosomal protein S30 [K17409]
- mRpS31 (129240385): small subunit ribosomal protein S31 [K17410]
- mRpS33 (129235608): small subunit ribosomal protein S33 [K17411]
- 129241772: small subunit ribosomal protein S34 [K17412]
- mRpS35 (129240272): 28S ribosomal protein S35, mitochondrial [K17413]
- 129246156: small subunit ribosomal protein S36 [K17414]
- mRpL38 (129237448): large subunit ribosomal protein L38 [K17419]
- mRpL39 (129240936): large subunit ribosomal protein L39 [K17420]
- mRpL41 (129245912): large subunit ribosomal protein L41 [K17422]
- mRpL42 (129245869): large subunit ribosomal protein L42 [K17423]
- mRpL43 (129245040): large subunit ribosomal protein L43 [K17424]
- mRpL44 (129241583): large subunit ribosomal protein L44 [K17425; EC 3.1.26.-]
- mRpL46 (129240932): large subunit ribosomal protein L46 [K17427]
- mRpL47 (129253007): large subunit ribosomal protein L47 [K17428]
- mRpL48 (129246942): large subunit ribosomal protein L48 [K17429]
- mRpL49 (129238979): large subunit ribosomal protein L49 [K17430]
- mRpL50 (129240548): large subunit ribosomal protein L50 [K17431]
- mRpL51 (129248962): large subunit ribosomal protein L51 [K17432]
- mRpL52 (129245805): large subunit ribosomal protein L52 [K17433]
- mRpL54 (129244870): large subunit ribosomal protein L54 [K17435]
- mRpL55 (129241769): large subunit ribosomal protein L55 [K17436]
- 129248100: large subunit ribosomal protein L35 [K17439]
- 129245629: protein PTCD3 homolog, mitochondrial [K17659]
- rrn12 (79023104): mitochondrial 12S ribosomal RNA [K26191]
- rrn16 (79023102): mitochondrial 16S ribosomal RNA [K26192]
